Organism: Olea europaea
Source: MapMan bin assignment (PLAZA 5.0)

Genes assigned to this bin (2):
- Oeu015867.1
- Oeu044531.1

MapMan bin: Cellular respiration > pyruvate oxidation > mitochondrial pyruvate dehydrogenase complex > component E1 heterodimer > subunit alpha
Identifier: 2.2.1.1.1
Parent bin: Cellular respiration > pyruvate oxidation > mitochondrial pyruvate dehydrogenase complex > component E1 heterodimer
